One subsystem of KBase model GCF_000196235.1, a genome-scale metabolic model of Arthrobacter sp. FB24: 3 reactions and 12 genes.
The model file names no subsystems; reactions are grouped by the subsystem or pathway that their identifiers have in BiGG, VMH, KEGG or MetaCyc, so a group may be only a fragment of its pathway.

1. (R,R)-Butane-2,3-diol:NAD+ oxidoreductase, EC 1.1.1.4
   NAD + BDOH <-> NADH + H+ + ACTN  (cytosol)
   Genes: ARTH_RS04500

2. Butanoyl-CoA:acetate CoA-transferase, EC 2.8.3.8
   Acetate + Butyryl-CoA <-> Acetyl-CoA + Butyrate  (cytosol)
   Genes: ARTH_RS09430

3. Acetoacetate:CoA ligase (AMP-forming), EC 6.2.1.16
   ATP + CoA + Acetoacetate -> PPi + AMP + H+ + Acetoacetyl-CoA  (cytosol)
   Genes: ARTH_RS15580 or (ARTH_RS10720 and ARTH_RS15580 and ARTH_RS10660 and ARTH_RS04815 and ARTH_RS14990 and ARTH_RS15745 and ARTH_RS19345 and ARTH_RS06105 and ARTH_RS18175 and ARTH_RS07865)

Genes: ARTH_RS04500, ARTH_RS09430, ARTH_RS15580, ARTH_RS10720, ARTH_RS10660, ARTH_RS04815, ARTH_RS14990, ARTH_RS15745, ARTH_RS19345, ARTH_RS06105, ARTH_RS18175, ARTH_RS07865

Subsystem: Butanoate metabolism